A KEGG organism pathway
Organism: Streptomyces angustmyceticus (Prokaryotes > Bacteria > Actinomycetota > Streptomyces)
The steps and any description are KEGG's general ones. This genome's genes are matched to them by orthology.

Genes:
- K7396_17620: single-stranded DNA-binding protein [K03111]
- K7396_23680: single-stranded DNA-binding protein [K03111]
- recF (K7396_17775): DNA replication/repair protein RecF [K03629]
- recO (K7396_24375): DNA repair protein RecO [K03584]
- recR (K7396_16610): recombination mediator RecR [K06187]
- recA (K7396_09610): recombinase RecA [K03553]
- polA (K7396_26995): DNA polymerase I [K02335; EC 2.7.7.7]
- ruvA (K7396_29485): Holliday junction branch migration protein RuvA [K03550]
- ruvB (K7396_29490): Holliday junction branch migration DNA helicase RuvB [K03551; EC 5.6.2.4]
- ruvC (K7396_29480): crossover junction endodeoxyribonuclease RuvC [K01159; EC 3.1.21.10]
- K7396_10445: DEAD/DEAH box helicase [K03655; EC 5.6.2.4]
- K7396_23440: ATP-dependent RecD-like DNA helicase [K03581; EC 3.1.11.5]
- dnaE (K7396_26630): DNA polymerase III subunit alpha [K02337; EC 2.7.7.7]
- dnaN (K7396_17765): DNA polymerase III subunit beta [K02338; EC 2.7.7.7]
- dnaN (K7396_03025): DNA polymerase III subunit beta [K02338; EC 2.7.7.7]
- K7396_16620: DNA polymerase III subunit gamma and tau [K02343; EC 2.7.7.7]
- holA (K7396_24175): DNA polymerase III subunit delta [K02340; EC 2.7.7.7]
- K7396_16295: DNA polymerase III subunit delta' [K02341; EC 2.7.7.7]
- K7396_08370: 3'-5' exonuclease [K02342; EC 2.7.7.7]
- K7396_27635: DEDDh family exonuclease [K02342; EC 2.7.7.7]
- K7396_29395: 3'-5' exonuclease [K02342; EC 2.7.7.7]
- K7396_29705: primosomal protein N' [K04066; EC 5.6.2.4]

This pathway is Homologous recombination - Streptomyces angustmyceticus.
KEGG pathway sanu03440
Class: Genetic Information Processing > Replication and repair

Homologous recombination (HR) is essential for the accurate repair of DNA double-strand breaks (DSBs), potentially lethal lesions. HR takes place in the late S-G2 phase of the cell cycle and involves the generation of a single-stranded region of DNA, followed by strand invasion, formation of a Holliday junction, DNA synthesis using the intact strand as a template, branch migration and resolution. It is investigated that RecA/Rad51 family proteins play a central role. The breast cancer susceptibility protein Brca2 and the RecQ helicase BLM (Bloom syndrome mutated) are tumor suppressors that maintain genome integrity, at least in part, through HR.
